MapMan bin: DNA damage response > homologous recombination repair (HR) > BRCC regulatory holo-complex > component BRCC45
Species: Lotus japonicus
Database: MapMan bin assignment (MapMan store resource 543)
Identifier: 14.3.1.4
Parent bin: DNA damage response > homologous recombination repair (HR) > BRCC regulatory holo-complex

Genes assigned to this bin (1):
- lotjagi6g1v0275300
